Bacterial chemotaxis - Pseudodesulfovibrio piezophilus
KEGG pathway dpi02030
Organism: Pseudodesulfovibrio piezophilus (Prokaryotes > Bacteria > Thermodesulfobacteriota > Pseudodesulfovibrio)
Derived from the reference map by orthology, which does not show that the pathway is active here.
Class: Cellular Processes > Cell motility

[Interactions and regulation (reference wiring, genes placed by orthology)]
* BN4_10326 [cheA]/BN4_10736 [cheA]/BN4_20429 [cheA] activates cheY group (cheY, BN4_10031 [cheY], BN4_10166 [cheY], BN4_10737 [cheY], BN4_10906 [cheY], BN4_20431 [cheY]), cheB and BN4_10855 [cheV] group (BN4_10855 [cheV], BN4_11511 [cheV], BN4_12646 [cheV], BN4_20451 [cheV]) by phosphorylation.
* cheB activates and inhibits BN4_10325 [mcp] group (BN4_10325 [mcp], BN4_10349 [mcp], BN4_10935 [mcp], BN4_10991 [mcp], BN4_11014 [mcp], BN4_11027 [mcp], BN4_11070 [mcp], BN4_11425 [mcp], BN4_11484 [mcp], BN4_11715 [mcp], BN4_11791 [mcp], BN4_11820 [mcp], BN4_11821 [mcp], BN4_11823 [mcp], BN4_12137 [mcp], BN4_12151 [mcp], BN4_12260 [mcp], BN4_12365 [mcp], BN4_12482 [mcp], BN4_12490 [mcp], BN4_12624 [mcp], BN4_12708 [mcp], BN4_12796 [mcp], BN4_20029 [mcp], BN4_20296 [mcp], BN4_20297 [mcp], BN4_20330 [mcp]) by demethylation.
* BN4_10325 [mcp] group activates the complex of cheW/BN4_10406 [cheW] + BN4_10326 [cheA]/BN4_10736 [cheA]/BN4_20429 [cheA].
* cheY group acts indirectly on the complex of fliN + fliM + BN4_20282 [fliG].
* The complex of fliN + fliM + BN4_20282 [fliG] acts indirectly on the complex of pomA/BN4_10226 [motA]/BN4_10261 [motA] + ompA group (ompA, BN4_10262 [motB], BN4_10426 [motB], BN4_10427 [motB], BN4_12008 [motB], BN4_12009 [motB]).
* cheD activates BN4_10325 [mcp] group.
* BN4_10738 [cheR] group (BN4_10738 [cheR], BN4_12297 [cheR], BN4_12574 [cheR], BN4_12717 [cheR]) activates and inhibits BN4_10325 [mcp] group by methylation.
* BN4_10388 [cheZ] inhibits cheY group by dephosphorylation.
* BN4_12610 [cheX] inhibits cheY group by dephosphorylation.
* fliN inhibits cheY group by dephosphorylation.

[Genes]
* BN4_10325: Methyl-accepting chemotaxis sensory transducer with Pas/Pac sensor [K03406]
* BN4_10349: Methyl-accepting chemotaxis sensory transducer [K03406]
* BN4_10935: Methyl-accepting chemotaxis sensory transducer with Pas/Pac sensor [K03406]
* BN4_10991: putative Methyl-accepting chemotaxis sensory transducer [K03406]
* BN4_11014: Methyl-accepting chemotaxis sensory transducer [K03406]
* BN4_11027: putative Methyl-accepting chemotaxis protein [K03406]
* BN4_11070: Methyl-accepting chemotaxis sensory transducer with Cache sensor (modular protein) [K03406]
* BN4_11425: protein of unknown function [K03406]
* BN4_11484: putative Methyl-accepting chemotaxis sensory transducer [K03406]
* dcrA (BN4_11668): Chemoreceptor protein
* BN4_11715: exported protein of unknown function [K03406]
* BN4_11791: protein of unknown function [K03406]
* BN4_11820: Methyl-accepting chemotaxis sensory transducer [K03406]
* BN4_11821: Methyl-accepting chemotaxis sensory transducer [K03406]
* BN4_11823: Methyl-accepting chemotaxis sensory transducer [K03406]
* BN4_12137: exported protein of unknown function [K03406]
* BN4_12151: Methyl-accepting chemotaxis sensory transducer with Cache sensor [K03406]
* BN4_12260: Methyl-accepting chemotaxis sensory transducer with Cache sensor [K03406]
* BN4_12365: Methyl-accepting chemotaxis sensory transducer [K03406]
* BN4_12482: Methyl-accepting chemotaxis sensory transducer [K03406]
* BN4_12490: putative Methyl-accepting chemotaxis sensory transducer [K03406]
* BN4_12624: Methyl-accepting chemotaxis sensory transducer (modular protein) [K03406]
* BN4_12708: Methyl-accepting chemotaxis sensory transducer [K03406]
* BN4_12796: exported protein of unknown function [K03406]
* BN4_20029: exported protein of unknown function [K03406]
* BN4_20296: Methyl-accepting chemotaxis sensory transducer with Cache sensor [K03406]
* BN4_20297: Methyl-accepting chemotaxis sensory transducer [K03406]
* BN4_20330: Methyl-accepting chemotaxis sensory transducer with Pas/Pac sensor [K03406]
* BN4_10326: CheA signal transduction histidine kinase [K03407; EC 2.7.13.3]
* BN4_10736: CheA signal transduction histidine kinase [K03407; EC 2.7.13.3]
* BN4_20429: putative CheA signal transduction histidine kinase [K03407; EC 2.7.13.3]
* BN4_10406: CheW protein [K03408]
* cheW (BN4_10476): Chemotaxis protein CheW [K03408]
* BN4_10031: Response regulator receiver protein [K03413]
* BN4_10166: Response regulator receiver protein [K03413]
* cheY (BN4_10179): Chemotaxis protein CheY [K03413]
* BN4_10737: Response regulator receiver protein [K03413]
* BN4_10906: Response regulator receiver protein [K03413]
* BN4_20431: Response regulator receiver protein [K03413]
* BN4_10388: putative chemotaxis phosphatase, CheZ [K03414]
* BN4_12610: putative Chemotaxis protein CheX [K03409]
* cheB (BN4_10327): Chemotaxis response regulator protein-glutamate methylesterase 2 [K03412; EC 3.1.1.61, 3.5.1.44]
* cheB (BN4_10740): Chemotaxis response regulator protein-glutamate methylesterase of group 2 operon [K03412; EC 3.1.1.61, 3.5.1.44]
* cheB (BN4_12718): putative chemotaxis protein-glutamate methylesterase [K03412; EC 3.1.1.61, 3.5.1.44]
* BN4_10855: Response regulator receiver modulated CheW protein [K03415]
* BN4_11511: Response regulator receiver modulated CheW protein [K03415]
* BN4_12646: Response regulator receiver modulated CheW protein [K03415]
* BN4_20451: Response regulator receiver modulated CheW protein [K03415]
* cheD (BN4_12161): putative chemoreceptor glutamine deamidase CheD [K03411; EC 3.5.1.44]
* cheD (BN4_12538): putative chemoreceptor glutamine deamidase CheD [K03411; EC 3.5.1.44]
* BN4_10738: MCP methyltransferase, CheR-type [K00575; EC 2.1.1.80]
* BN4_12297: MCP methyltransferase, CheR-type [K00575; EC 2.1.1.80]
* BN4_12574: MCP methyltransferase, CheR-type [K00575; EC 2.1.1.80]
* BN4_12717: Methylase of chemotaxis methyl-accepting protein [K00575; EC 2.1.1.80]
* BN4_20282: Flagellar motor switch protein FliG [K02410]
* fliM (BN4_10513): Flagellar motor switch protein FliM [K02416]
* fliN (BN4_12011): Flagellar motor switch protein FliN [K02417]
* BN4_10226: MotA/TolQ/ExbB proton channel [K02556]
* BN4_10261: MotA/TolQ/ExbB proton channel [K02556]
* pomA (BN4_10425): Chemotaxis protein PomA [K02556]
* pomA (BN4_12007): Chemotaxis protein PomA [K02556]
* ompA (BN4_10225): OmpA/MotB domain protein [K02557]
* BN4_10262: OmpA/MotB domain protein [K02557]
* BN4_10426: OmpA/MotB domain protein [K02557]
* BN4_10427: OmpA/MotB domain protein [K02557]
* BN4_12008: OmpA/MotB domain protein [K02557]
* BN4_12009: OmpA/MotB domain protein [K02557]
